Organism: Micromonospora violae. Proteins placed by automatic annotation (unreviewed entries).

Sub-pathway: 2-amino-4-hydroxy-6-hydroxymethyl-7,8-dihydropteridine diphosphate from 7,8-dihydroneopterin triphosphate
Step 3 of 4: dihydroneopterin aldolase (EC 4.1.2.25). Genes: EV382_4808 (A0A4Q7ULR1)
  7,8-dihydroneopterin = 6-hydroxymethyl-7,8-dihydropterin + glycolaldehyde [RHEA:10540]
Step 4 of 4: 2-amino-4-hydroxy-6-hydroxymethyldihydropteridine diphosphokinase (EC 2.7.6.3). Genes: EV382_4807 (A0A4Q7UJ87)
  6-hydroxymethyl-7,8-dihydropterin + ATP = (7,8-dihydropterin-6-yl)methyl diphosphate + AMP + H(+) [RHEA:11412]

Not placed at a step:
Other members. Genes: EV382_5766 (A0A4Q7UPB0)

Pathway: tetrahydrofolate biosynthesis (cofactor biosynthesis) in Micromonospora violae.
